Organism: Brassica napus
Source: MapMan bin assignment (PLAZA 5.0)

Phosphoglucan phosphatase (4):
A04p07190, A09p45250, C04p40750, C08p27430

Phosphoglucan phosphatase (2):
A05p38300 C05p57120

Alpha-amylase-binding scaffold protein (2):
A03p32520, C03p39600

MapMan bin: Carbohydrate metabolism > starch metabolism > degradation > dephosphorylation
Identifier: 3.2.3.2
Parent bin: Carbohydrate metabolism > starch metabolism > degradation
Child terms with annotated genes: Carbohydrate metabolism > starch metabolism > degradation > dephosphorylation > phosphoglucan phosphatase (SEX4) (4); Carbohydrate metabolism > starch metabolism > degradation > dephosphorylation > phosphoglucan phosphatase (LSF2) (2); Carbohydrate metabolism > starch metabolism > degradation > dephosphorylation > alpha-amylase-binding scaffold protein (LSF1) (2)
